Amino acid metabolism > degradation > lysine > piperideine-6-carboxylate dehydrogenase
Beta vulgaris, MapMan bin assignment (PLAZA 5.0)

Identifier: 4.2.4.2
Parent bin: Amino acid metabolism > degradation > lysine

Genes assigned to this bin (1):
- EL10Ac7g16425
